L-arabinose degradation IV in Fistulifera solaris
Subsystem of phaeogem Fistulifera solaris, a genome-scale metabolic model of Fistulifera solaris. It holds 3 reactions and 4 genes.

- glycolate + NAD+ ⇌ H+ + NADH + glyoxylate in the cytosol. Glycolate:NAD+ oxidoreductase, encoded by FisN_15Lh140 and FisN_15Hh140.
- acetyl-CoA + H2O + glyoxylate → H+ + (S)-malate + CoA in the cytosol. L-Malate glyoxylate-lyase (CoA-acetylating), encoded by FisN_20Hh224 and FisN_20Lh224.
- L-Arabinofuranose ⇌ L-Arabinose in the cytosol. RXN-14809, no gene assigned.